7,8-dihydroneopterin triphosphate biosynthesis in Corynebacterium sphenisci DSM 44792

Class: Cofactor biosynthesis. Proteins placed by automatic annotation (unreviewed entries).

Sub-pathway: 7,8-dihydroneopterin triphosphate from GTP
Step 1 of 1: GTP cyclohydrolase I (EC 3.5.4.16). Genes: folE (CSPHI_10775, A0A1L7D0B4)
  GTP + H2O = 7,8-dihydroneopterin 3'-triphosphate + formate + H(+) [RHEA:17473]
